A KEGG organism pathway
Organism: Legionella oakridgensis (Prokaryotes > Bacteria > other Gammaproteobacteria > Legionella)
Genes are placed on KEGG's reference pathway by orthology. The organism may not use every step.

Reactions
- L-Glutamate => L-Glutamyl 5-phosphate. ATP + L-Glutamate <=> ADP + L-Glutamyl 5-phosphate (R00239, EC 2.7.2.11). Catalysed by glutamate 5-kinase: Loa_02176.
- L-Glutamyl 5-phosphate => L-Glutamate 5-semialdehyde. L-Glutamate 5-semialdehyde + Orthophosphate + NADP+ <=> L-Glutamyl 5-phosphate + NADPH + H+ (R03313, EC 1.2.1.41). Catalysed by glutamate-5-semialdehyde dehydrogenase: Loa_02177.

Name of this pathway: Carbapenem biosynthesis - Legionella oakridgensis
KEGG pathway lok00332
Class: Metabolism > Biosynthesis of other secondary metabolites

Carbapenems are broad-spectrum beta-lactam antibiotics, which are often considered as the antibiotics of last resort. A naturally occurring carbapenem, thienamycin, was first discovered in Streptomyces cattleya. This diagram shows how a simple carbapenem, carbapenem-3-carboxylate, is synthesized from malonyl-CoA and pyrroline-5-carboxylate. For structurally complex carbapenems, such as thienamycin, olivanic acid, epi-thienamycin and carbapenems of the OA-6129 group, uncertainty remains about the mechanism and timing for the inversion of the C-5 carbapenam bridgehead, the desaturation of the C-2/C-3 bond and the attachment of the C-2 and C-6 side chains.
